Organism: Anthoceros agrestis
Source: MapMan bin assignment (PLAZA 5.0)

Genes assigned to this bin (2):
- AagrBONN_evm.TU.Sc2ySwM_368.381
- AagrBONN_evm.TU.Sc2ySwM_117.1849

MapMan bin: RNA biosynthesis > RNA polymerase II-dependent transcription > transcription co-activation > MEDIATOR complex > middle module > component MED10
Identifier: 15.3.4.4.2.4
Parent bin: RNA biosynthesis > RNA polymerase II-dependent transcription > transcription co-activation > MEDIATOR complex > middle module
